Organism: Actinotalea ferrariae CF5-4. Proteins placed by automatic annotation (unreviewed entries).

Sub-pathway: IMP from hypoxanthine
Step 1 of 1: hypoxanthine phosphoribosyltransferase (EC 2.4.2.8). Genes: N866_09850 (A0A021VMA0)
  GMP + diphosphate = guanine + 5-phospho-alpha-D-ribose 1-diphosphate [RHEA:25424]
  IMP + diphosphate = hypoxanthine + 5-phospho-alpha-D-ribose 1-diphosphate [RHEA:17973]

Pathway: IMP biosynthesis via salvage pathway (purine metabolism) in Actinotalea ferrariae CF5-4.
